Galactose metabolism in Moritella marina ATCC 15381

Class: Carbohydrate metabolism. Proteins placed by automatic annotation (unreviewed entries).

Member: galactokinase (EC 2.7.1.6). Genes: galK (FR932_12565, A0A5J6WQJ4)
  alpha-D-galactose + ATP = alpha-D-galactose 1-phosphate + ADP + H(+) [RHEA:13553]
Member: UDP-glucose--hexose-1-phosphate uridylyltransferase (EC 2.7.7.12). Genes: FR932_12570 (A0A5J6WKI8)
  alpha-D-galactose 1-phosphate + UDP-alpha-D-glucose = alpha-D-glucose 1-phosphate + UDP-alpha-D-galactose [RHEA:13989]
Member: UDP-glucose 4-epimerase (EC 5.1.3.2). Genes: galE (FR932_12575, A0A5J6WM87), galE (FR932_21225, A0A5J6WUP9)
  UDP-alpha-D-glucose = UDP-alpha-D-galactose [RHEA:22168]
